Organism: Rattus norvegicus (translated from human by orthology)

Regulation collected from pathway and interaction resources:
1. A0A0G2JSI8 regulates transcription of [this gene product] [HTRIdb; PMID 20610535]
2. E2f4 regulates transcription of [this gene product] [HOCOMOCO, HTRIdb, PAZAR, DoRothEA confidence C; PMID 17531812]
3. Foxp3 regulates transcription of [this gene product] [HTRIdb; PMID 20554955]
4. Runx1 regulates transcription of [this gene product] [ARACNe-GTEx, PAZAR, ReMap, DoRothEA confidence B; PMID 20019798]
5. Binding partners, no direction known: Vapb [ELM, HINT; PMID 17804640, 23736259, 33961781, 35271311]; Ywhab [DOMINO, HINT, HPRD, IntAct, SPIKE; PMID 15324660, 17353931, 33961781, 35271311, 17145710]; Ywhag [DOMINO, HINT, HPRD, IntAct, SPIKE; PMID 15324660, 17353931, 33961781, 35271311, 36931259, 17145710]

Target: Osbpl3
Identifier: D3ZHZ3